Heme O biosynthesis in Nitrogeniibacter mangrovi

Class: Porphyrin-containing compound metabolism. Proteins placed by automatic annotation (unreviewed entries).

Sub-pathway: heme O from protoheme
Step 1 of 1: heme o synthase (EC 2.5.1.141). Genes: ctaB (G3580_05210, A0A6C1B487)
  heme b + (2E,6E)-farnesyl diphosphate + H2O = Fe(II)-heme o + diphosphate [RHEA:28070]
